Phenylalanine, tyrosine and tryptophan biosynthesis in unclassified Evtepia (metagenomic species pangenome msp_1091)
Subsystem of Gut microbiome atlas model msp_1091, a genome-scale metabolic model of unclassified Evtepia (metagenomic species pangenome msp_1091). It holds 8 reactions.
The model file names no subsystems; reactions are grouped by the subsystem or pathway that their identifiers have in BiGG, VMH, KEGG or MetaCyc, so a group may be only a fragment of its pathway.

1. L-Serine hydro-lyase (adding indoleglycerol-phosphate), EC 4.2.1.20
   L-Serine + indol => H2O + L-Tryptophan  (cytosol)

2. Phosphoenolpyruvate:D-erythrose-4-phosphate, EC 2.5.1.54, 4.1.2.15
   H2O + Phosphoenolpyruvate + D-Erythrose4-phosphate => Phosphate + H+ + DAHP  (cytosol)

3. 2-Dehydro-3-deoxy-D-arabino-heptonate 7-phosphate phosphate-lyase, EC 4.2.3.4, 4.6.1.3
   DAHP => Phosphate + H+ + 5-Dehydroquinate  (cytosol)

4. (1S,2R)-1-C-(indol-3-yl)glycerol 3-phosphate, EC 4.1.2.8, 4.2.1.20
   Glyceraldehyde3-phosphate + indol => Indoleglycerol phosphate  (cytosol)

5. ATP:shikimate 3-phosphotransferase, EC 2.7.1.71
   ATP + Shikimate => ADP + 3-phosphoshikimate  (cytosol)

6. Phosphoenolpyruvate:3-phosphoshikimate, EC 2.5.1.19
   Phosphoenolpyruvate + 3-phosphoshikimate <=> Phosphate + H+ + 5-O--1-Carboxyvinyl-3-phosphoshikimate  (cytosol)

7. 5-O-(1-Carboxyvinyl)-3-phosphoshikimate phosphate-lyase, EC 4.2.3.5
   5-O--1-Carboxyvinyl-3-phosphoshikimate => Phosphate + H+ + Chorismate  (cytosol)

8. Chorismate pyruvatemutase, EC 5.4.99.5
   Chorismate => Prephenate  (cytosol)